Aminoacyl-tRNA synthetases in Bermanella marisrubri RED65

Genome GCF_012295615.1 (Gammaproteobacteria); 22 of 26 orthologous groups present.

- AlaS, Alanyl-tRNA synthetase (COG0013; EC 6.1.1.7): HF888_RS12655 (WP_168367066.1, 876 aa)
- ArgS, Arginyl-tRNA synthetase (COG0018; EC 6.1.1.19): HF888_RS14910 (WP_040297913.1, 561 aa)
- AspS, Aspartyl-tRNA synthetase (COG0173; EC 6.1.1.12): HF888_RS05870 (WP_168367047.1, 588 aa)
- CysS, Cysteinyl-tRNA synthetase (COG0215; EC 6.1.1.16): HF888_RS06965 (WP_007017599.1, 460 aa)
- GatA, Asp-tRNAAsn/Glu-tRNAGln amidotransferase A subunit or related amidase (COG0154; EC 6.3.5.7): HF888_RS03755 (WP_168367037.1, 486 aa), HF888_RS06895 (WP_007017585.1, 603 aa)
- GatB, Asp-tRNAAsn/Glu-tRNAGln amidotransferase B subunit (COG0064): HF888_RS03750 (WP_168367036.1, 484 aa)
- GatC, Asp-tRNAAsn/Glu-tRNAGln amidotransferase C subunit (COG0721): HF888_RS03760 (WP_007018973.1, 95 aa)
- GlyS, Glycyl-tRNA synthetase beta subunit (COG0751; EC 6.1.1.14): HF888_RS00330 (WP_007019263.1, 689 aa)
- GlyQ, Glycyl-tRNA synthetase alpha subunit (COG0752; EC 6.1.1.14): HF888_RS00335 (WP_007019264.1, 336 aa)
- HisS, Histidyl-tRNA synthetase (COG0124; EC 6.1.1.21): HF888_RS03105 (WP_007016455.1, 426 aa)
- IleS, Isoleucyl-tRNA synthetase (COG0060; EC 6.1.1.5): HF888_RS03485 (WP_007018829.1, 966 aa)
- LeuS, Leucyl-tRNA synthetase (COG0495; EC 6.1.1.4): HF888_RS15695 (WP_007016640.1, 859 aa)
- LysU, Lysyl-tRNA synthetase (class II) (COG1190; EC 6.1.1.6): HF888_RS04545 (WP_007019025.1, 513 aa)
- MetG, Methionyl-tRNA synthetase (COG0143; EC 6.1.1.10): HF888_RS08705 (WP_007016925.1, 681 aa)
- PheS, Phenylalanyl-tRNA synthetase alpha subunit (COG0016; EC 6.1.1.20): HF888_RS10165 (WP_007017212.1, 338 aa)
- PheT, Phenylalanyl-tRNA synthetase beta subunit (COG0072; EC 6.1.1.20): HF888_RS10160 (WP_007017211.1, 796 aa)
- ProS, Prolyl-tRNA synthetase (COG0442; EC 6.1.1.15): HF888_RS08550 (WP_007016893.1, 584 aa)
- SerS, Seryl-tRNA synthetase (COG0172; EC 6.1.1.11): HF888_RS07915 (WP_007017790.1, 426 aa)
- TrpS, Tryptophanyl-tRNA synthetase (COG0180; EC 6.1.1.2): HF888_RS10815 (WP_083771891.1, 404 aa)
- TyrS, Tyrosyl-tRNA synthetase (COG0162; EC 6.1.1.1): HF888_RS02060 (WP_007018815.1, 430 aa)
- ThrS, Threonyl-tRNA synthetase (COG0441; EC 6.1.1.3): HF888_RS10185 (WP_007017216.1, 638 aa)
- ValS, Valyl-tRNA synthetase (COG0525; EC 6.1.1.9): HF888_RS14470 (WP_007018314.1, 953 aa)
Not found in this genome: AsnS (COG0017), GRS1 (COG0423), LysS (COG1384), SepRS (COG2024)
